MapMan bin: Chromatin organisation > nucleosome remodeling > ISWI chromatin remodeling complexes > ISWI-CDM complex > component DDP
Species: Zea mays
Database: MapMan bin assignment (PLAZA 5.0)
Identifier: 12.4.2.2.1
Parent bin: Chromatin organisation > nucleosome remodeling > ISWI chromatin remodeling complexes > ISWI-CDM complex

Genes assigned to this bin (3):
- LOC103633535 (uncharacterized LOC103633535)
- LOC103640745 (DDT domain-containing protein PTM)
- LOC103647086 (DDT domain-containing protein PTM)
